MapMan bin: RNA processing > RNA 3'-end processing > snRNA maturation > DSP snRNA processing complex
Species: Lactuca sativa
Database: MapMan bin assignment (PLAZA 5.0)
Identifier: 16.3.2.1
Parent bin: RNA processing > RNA 3'-end processing > snRNA maturation
Child terms with annotated genes: RNA processing > RNA 3'-end processing > snRNA maturation > DSP snRNA processing complex > component DSP1 (1); RNA processing > RNA 3'-end processing > snRNA maturation > DSP snRNA processing complex > component DSP2 (1); RNA processing > RNA 3'-end processing > snRNA maturation > DSP snRNA processing complex > component DSP3/SIEL (1); RNA processing > RNA 3'-end processing > snRNA maturation > DSP snRNA processing complex > component DSP4 (1); RNA processing > RNA 3'-end processing > snRNA maturation > DSP snRNA processing complex > nuclease component CPSF73-I (1)

RNA processing > RNA 3'-end processing > snRNA maturation > DSP snRNA processing complex > component DSP1 (1):
- Lsat_1_v5_gn_8_33541

RNA processing > RNA 3'-end processing > snRNA maturation > DSP snRNA processing complex > component DSP2 (1):
Lsat_1_v5_gn_5_164660

RNA processing > RNA 3'-end processing > snRNA maturation > DSP snRNA processing complex > component DSP3/SIEL (1):
Lsat_1_v5_gn_5_149661

RNA processing > RNA 3'-end processing > snRNA maturation > DSP snRNA processing complex > component DSP4 (1):
- Lsat_1_v5_gn_1_114420

RNA processing > RNA 3'-end processing > snRNA maturation > DSP snRNA processing complex > nuclease component CPSF73-I (1):
- Lsat_1_v5_gn_7_79181
